Gluconeogenesis in Pajaroellobacter abortibovis

Class: Carbohydrate biosynthesis. Proteins placed by automatic annotation (unreviewed entries).

Member: phosphoenolpyruvate carboxykinase (GTP) (EC 4.1.1.32). Genes: pckG (BCY86_01025, A0A1L6MV80)
  oxaloacetate + GTP = phosphoenolpyruvate + GDP + CO2 [RHEA:10388]
Member: glucose-6-phosphate isomerase (EC 5.3.1.9). Genes: pgi (BCY86_04290, A0A1L6MX35)
  alpha-D-glucose 6-phosphate = beta-D-fructose 6-phosphate [RHEA:11816]
Member: triose-phosphate isomerase (EC 5.3.1.1). Genes: tpiA (BCY86_01740, A0A1L6MZ96)
  D-glyceraldehyde 3-phosphate = dihydroxyacetone phosphate [RHEA:18585]
